Solute transport > carrier-mediated transport (part 1 of 2)
Arabidopsis thaliana, MapMan bin assignment (MapMan store resource 532)

Identifier: 24.2
Parent bin: Solute transport
Child terms with annotated genes: Solute transport > carrier-mediated transport > DMT superfamily (140); Solute transport > carrier-mediated transport > OPT family (18); Solute transport > carrier-mediated transport > ZIP family (17); Solute transport > carrier-mediated transport > VIT family (10); Solute transport > carrier-mediated transport > solute transporter (MTCC) (59); Solute transport > carrier-mediated transport > maltose transporter (MEX) (2); Solute transport > carrier-mediated transport > anion channel / anion:proton antiporter (CLC) (7); Solute transport > carrier-mediated transport > nucleoside transporter (ENT) (8); Solute transport > carrier-mediated transport > phosphate transporter (PHT2) (1); Solute transport > carrier-mediated transport > glycerate:glycolate transporter (PLGG1) (1); Solute transport > carrier-mediated transport > potassium/sodium cation transporter (HKT) (1); Solute transport > carrier-mediated transport > MFS superfamily (206); Solute transport > carrier-mediated transport > manganese/calcium cation transporter (BICAT) (5); Solute transport > carrier-mediated transport > fatty acid transporter (FAX) (4); Solute transport > carrier-mediated transport > MPC pyruvate carrier complex (4); Solute transport > carrier-mediated transport > plastidial nitrite transporter (NITR2) (2); Solute transport > carrier-mediated transport > plastidial iron permease (PIC1) (1); Solute transport > carrier-mediated transport > choline transporter (CHER/CTL1) (1); Solute transport > carrier-mediated transport > APC superfamily (120); Solute transport > carrier-mediated transport > MOP superfamily (58); Solute transport > carrier-mediated transport > BART superfamily (21); Solute transport > carrier-mediated transport > TOC superfamily (25); Solute transport > carrier-mediated transport > IT superfamily (18); Solute transport > carrier-mediated transport > CPA superfamily (42); Solute transport > carrier-mediated transport > CDF superfamily (29)

Solute transport > carrier-mediated transport > DMT superfamily (140):
- APE2 (Glucose-6-phosphate/phosphate translocator-like protein)
- AT1G06890 (nodulin MtN21 /EamA-like transporter family protein)
- AT1G12500 (Nucleotide-sugar transporter family protein)
- AT1G12600 (UDP-N-acetylglucosamine (UAA) transporter family)
- AT1G21070 (Nucleotide-sugar transporter family protein)
- AT1G34020 (Nucleotide-sugar transporter family protein)
- AT1G34470 (magnesium transporter, putative (DUF803))
- AT1G48230 (nodulin MtN21 /EamA-like transporter family protein)
- AT1G53660 (nodulin MtN21 /EamA-like transporter family protein)
- AT1G57980 (Nucleotide-sugar transporter family protein)
- AT1G71900 (magnesium transporter, putative (DUF803))
- AT1G76670 (Nucleotide-sugar transporter family protein)
- AT1G77610 (EamA-like transporter family protein)
- AT2G14695 (UDP-N-acetylglucosamine/UDP-glucose/GDP-mannose transporter)
- AT2G21120 (magnesium transporter, putative (DUF803))
- AT2G25520 (Drug/metabolite transporter superfamily protein)
- AT2G28315 (Nucleotide/sugar transporter family protein)
- AT2G30460 (Nucleotide/sugar transporter family protein)
- AT2G43240 (Nucleotide-sugar transporter family protein)
- AT3G02690 (nodulin MtN21 /EamA-like transporter family protein)
- AT3G07080 (EamA-like transporter family)
- AT3G10290 (Nucleotide-sugar transporter family protein)
- AT3G11320 (Nucleotide-sugar transporter family protein)
- AT3G14410 (Nucleotide/sugar transporter family protein)
- AT3G17430 (Nucleotide-sugar transporter family protein)
- AT3G23870 (magnesium transporter NIPA (DUF803))
- AT3G26670 (magnesium transporter, putative (DUF803))
- AT3G59310 (solute carrier family 35 protein (DUF914))
- AT3G59320 (solute carrier family 35 protein (DUF914))
- AT3G59330 (solute carrier family 35 protein (DUF914))
- AT3G59340 (solute carrier family 35 protein (DUF914))
- AT4G03950 (Nucleotide/sugar transporter family protein)
- AT4G09640 (magnesium transporter, putative (DUF803))
- AT4G09810 (Nucleotide-sugar transporter family protein)
- AT4G13800 (magnesium transporter NIPA (DUF803))
- AT4G18205 (Nucleotide-sugar transporter family protein)
- AT4G18220 (Drug/metabolite transporter superfamily protein)
- AT4G32140 (EamA-like transporter family)
- AT4G32272 (Nucleotide/sugar transporter family protein)
- AT4G32390 (Nucleotide-sugar transporter family protein)
- AT4G35335 (Nucleotide-sugar transporter family protein)
- AT4G38730 (magnesium transporter, putative (DUF803))
- AT5G04160 (Nucleotide-sugar transporter family protein)
- AT5G05820 (Nucleotide-sugar transporter family protein)
- AT5G11230 (Nucleotide-sugar transporter family protein)
- AT5G11960 (magnesium transporter, putative (DUF803))
- AT5G17630 (Nucleotide/sugar transporter family protein)
- AT5G25400 (Nucleotide-sugar transporter family protein)
- AT5G41760 (Nucleotide-sugar transporter family protein)
- AT5G42420 (Nucleotide-sugar transporter family protein)
- AT5G59740 (UDP-N-acetylglucosamine (UAA) transporter family)
- AT5G65000 (Nucleotide-sugar transporter family protein)
- ATPUP13 (Drug/metabolite transporter superfamily protein)
- CLT1 (CRT (chloroquine-resistance transporter)-like transporter 1)
- CLT2 (CRT (chloroquine-resistance transporter)-like transporter 2)
- CLT3 (CRT (chloroquine-resistance transporter)-like transporter 3)
- CUE1 (Glucose-6-phosphate/phosphate translocator-like protein)
- GONST1 (golgi nucleotide sugar transporter 1)
- GONST2 (golgi nucleotide sugar transporter 2)
- GONST3 (golgi nucleotide sugar transporter 3)
- GONST4 (golgi nucleotide sugar transporter 4)
- GONST5 (golgi nucleotide sugar transporter 5)
- GPT1 (glucose 6-phosphate/phosphate translocator 1)
- GPT2 (glucose-6-phosphate/phosphate translocator 2)
- NST-K1 (nucleotide sugar transporter-KT 1)
- PPT2 (phosphoenolpyruvate (pep)/phosphate translocator 2)
- PUP1 (purine permease 1)
- PUP10 (purine permease 10)
- PUP11 (purine permease 11)
- PUP12 (purine permease 12)
- PUP14 (purine permease 14)
- PUP15 (purine permease)
- PUP16 (purine permease 16)
- PUP17 (purine permease 17)
- PUP18 (purine permease 18)
- PUP19 (purine permease 19)
- PUP2 (purine permease 2)
- PUP3 (purine permease 3)
- PUP4 (purine permease 4)
- PUP5 (purine permease 5)
- PUP6 (purine permease 6)
- PUP7 (purine permease 7)
- PUP8 (purine permease 8)
- SIAR1 (nodulin MtN21 /EamA-like transporter family protein)
- UMAMIT1 (nodulin MtN21 /EamA-like transporter family protein)
- UMAMIT10 (nodulin MtN21 /EamA-like transporter family protein)
- UMAMIT11 (nodulin MtN21 /EamA-like transporter family protein)
- UMAMIT12 (nodulin MtN21 /EamA-like transporter family protein)
- UMAMIT13 (nodulin MtN21 /EamA-like transporter family protein)
- UMAMIT14 (nodulin MtN21 /EamA-like transporter family protein)
- UMAMIT15 (nodulin MtN21 /EamA-like transporter family protein)
- UMAMIT16-psi (nodulin MtN21 /EamA-like transporter family protein)
- UMAMIT17 (nodulin MtN21 /EamA-like transporter family protein)
- UMAMIT19 (nodulin MtN21 /EamA-like transporter family protein)
- UMAMIT2 (nodulin MtN21 /EamA-like transporter family protein)
- UMAMIT20 (nodulin MtN21 /EamA-like transporter family protein)
- UMAMIT21 (nodulin MtN21 /EamA-like transporter family protein)
- UMAMIT22 (nodulin MtN21 /EamA-like transporter family protein)
- UMAMIT23 (nodulin MtN21 /EamA-like transporter family protein)
- UMAMIT24 (nodulin MtN21 /EamA-like transporter family protein)
- UMAMIT25 (nodulin MtN21 /EamA-like transporter family protein)
- UMAMIT26 (nodulin MtN21 /EamA-like transporter family protein)
- UMAMIT27 (nodulin MtN21 /EamA-like transporter family protein)
- UMAMIT28 (nodulin MtN21 /EamA-like transporter family protein)
- UMAMIT29 (nodulin MtN21 /EamA-like transporter family protein)
- UMAMIT3 (nodulin MtN21 /EamA-like transporter family protein)
- UMAMIT30 (nodulin MtN21 /EamA-like transporter family protein)
- UMAMIT31 (nodulin MtN21 /EamA-like transporter family protein)
- UMAMIT32 (nodulin MtN21 /EamA-like transporter family protein)
- UMAMIT33 (nodulin MtN21 /EamA-like transporter family protein)
- UMAMIT34 (nodulin MtN21 /EamA-like transporter family protein)
- UMAMIT35 (Nodulin MtN21 /EamA-like transporter family protein)
- UMAMIT36 (nodulin MtN21 /EamA-like transporter family protein)
- UMAMIT37 (nodulin MtN21 /EamA-like transporter family protein)
- UMAMIT38 (EamA-like transporter family)
- UMAMIT4 (nodulin MtN21 /EamA-like transporter family protein)
- UMAMIT40 (nodulin MtN21 /EamA-like transporter family protein)
- UMAMIT41 (nodulin MtN21 /EamA-like transporter family protein)
- UMAMIT42 (nodulin MtN21 /EamA-like transporter family protein)
- UMAMIT43-psi (Nodulin MtN21 /EamA-like transporter family protein)
- UMAMIT44 (nodulin MtN21 /EamA-like transporter family protein)
- UMAMIT45 (nodulin MtN21 /EamA-like transporter family protein)
- UMAMIT46 (nodulin MtN21 /EamA-like transporter family protein)
- UMAMIT47 (nodulin MtN21 /EamA-like transporter family protein)
- UMAMIT6 (nodulin MtN21 /EamA-like transporter family protein)
- UMAMIT7 (Nodulin MtN21 /EamA-like transporter family protein)
- UMAMIT8 (nodulin MtN21 /EamA-like transporter family protein)
- UMAMIT9 (nodulin MtN21 /EamA-like transporter family protein)
- UPS1 (ureide permease 1)
- UPS2 (ureide permease 2)
- UPS3 (ureide permease 3)
- UPS4 (ureide permease 4)
- UPS5 (ureide permease 5)
- UTR1 (UDP-galactose transporter 1)
- UTR2 (UDP-galactose transporter 2)
- UTR3 (UDP-galactose transporter 3)
- UTR5 (UDP-galactose transporter 5)
- UTR6 (UDP-galactose transporter 6)
- UTr7 (UDP-N-acetylglucosamine (UAA) transporter family)
- WAT1 (Walls Are Thin 1)

Solute transport > carrier-mediated transport > OPT family (18):
OPT4 OPT6 OPT7 OPT3 OPT9 OPT1 YSL2 YSL3 YSL4 YSL8 OPT8 YSL1 OPT5 AT5G45450 YSL6 YSL7 OPT2 YSL5

Solute transport > carrier-mediated transport > ZIP family (17):
ZIP7 AT3G08650 ZIP2 ZIP11 ZIP3 AT3G20870 IRT3 ZIP6 ZIP1 IAR1 ZIP4 ZIP9 IRT2 ZIP5 ZIP10 IRT1 ZIP12

Solute transport > carrier-mediated transport > VIT family (10):
MEB2, AT1G21140, MEB1, AT4G27850, VIT1, AT3G43660, AT3G25190, AT1G76800, AT4G27870, AT3G43630

Solute transport > carrier-mediated transport > solute transporter (MTCC) (59):
- DIC2 (dicarboxylate carrier 2)
- SAMTL (mitochondrial substrate carrier family protein)
- AT3G20240 (Mitochondrial substrate carrier family protein)
- AT1G72820 (Mitochondrial substrate carrier family protein)
- AT2G26360 (Mitochondrial substrate carrier family protein)
- FOLT1 (folate transporter 1)
- AT2G37890 (Mitochondrial substrate carrier family protein)
- UCP3 (Mitochondrial substrate carrier family protein)
- AT5G15640 (Mitochondrial substrate carrier family protein)
- UCP5 (uncoupling protein 5)
- NDT2 (NAD+ transporter 2)
- PXN (Mitochondrial substrate carrier family protein)
- AT1G78180 (Mitochondrial substrate carrier family protein)
- ER-ANT1 (endoplasmic reticulum-adenine nucleotide transporter 1)
- SAMC1 (S-adenosylmethionine carrier 1)
- AT5G19760 (Mitochondrial substrate carrier family protein)
- BAC2 (Mitochondrial substrate carrier family protein)
- PUMP1 (plant uncoupling mitochondrial protein 1)
- AT1G07030 (Mitochondrial substrate carrier family protein)
- AT3G21390 (Mitochondrial substrate carrier family protein)
- APC1 (Mitochondrial substrate carrier family protein)
- AT5G26200 (Mitochondrial substrate carrier family protein)
- AT3G51870 (Mitochondrial substrate carrier family protein)
- NDT1 (NAD+ transporter 1)
- UCP2 (uncoupling protein 2)
- PHT3;2 (phosphate transporter 3;2)
- AT1G14560 (Mitochondrial substrate carrier family protein)
- PNC1 (peroxisomal adenine nucleotide carrier 1)
- Mfl1 (Mitochondrial substrate carrier family protein)
- AT4G03115 (Mitochondrial substrate carrier family protein)
- SHS1 (Mitochondrial substrate carrier family protein)
- APC3 (Mitochondrial substrate carrier family protein)
- APC2
- ADNT1 (adenine nucleotide transporter 1)
- MBAC1 (Mitochondrial substrate carrier family protein)
- AT1G07025 (Mitochondrial substrate carrier family protein)
- AAC1 (ADP/ATP carrier 1)
- DIC3 (dicarboxylate carrier 3)
- AT3G53940 (Mitochondrial substrate carrier family protein)
- AT2G30160 (Mitochondrial substrate carrier family protein)
- SAMC2 (S-adenosylmethionine carrier 2)
- AT4G11440 (Mitochondrial substrate carrier family protein)
- AT4G15010 (Mitochondrial substrate carrier family protein)
- PM-ANT (Mitochondrial substrate carrier family protein)
- AT1G74240 (Mitochondrial substrate carrier family protein)
- AAC3 (ADP/ATP carrier 3)
- TAAC (thylakoid ATP/ADP carrier)
- BOU (Mitochondrial substrate carrier family protein)
- AT5G48970 (Mitochondrial substrate carrier family protein)
- AT3G55640 (Mitochondrial substrate carrier family protein)
- mSFC1 (Mitochondrial substrate carrier family protein)
- AT4G26180 (Mitochondrial substrate carrier family protein)
- AAC2 (ADP/ATP carrier 2)
- PNC2 (peroxisomal adenine nucleotide carrier 2)
- AT5G64970 (Mitochondrial substrate carrier family protein)
- AT2G46320 (Mitochondrial substrate carrier family protein)
- MTM1
- PHT3;1 (phosphate transporter 3;1)
- PHT3;3 (phosphate transporter 3;3)

Solute transport > carrier-mediated transport > maltose transporter (MEX) (2):
AT5G17523, RCP1

Solute transport > carrier-mediated transport > anion channel / anion:proton antiporter (CLC) (7):
CLC-E, CLC-C, CLC-F, CLC-A, CLC-B, AT5G33280, CLC-D

Solute transport > carrier-mediated transport > nucleoside transporter (ENT) (8):
ENT7, FUR1, ENT6, ENT4, AT3G09990, AT1G02630, ENT1, AT4G05140

Solute transport > carrier-mediated transport > phosphate transporter (PHT2) (1):
PHT2;1

Solute transport > carrier-mediated transport > glycerate:glycolate transporter (PLGG1) (1):
- LrgB (uncharacterized protein)

Solute transport > carrier-mediated transport > potassium/sodium cation transporter (HKT) (1):
- HKT1 (high-affinity K+ transporter 1)

Solute transport > carrier-mediated transport > MFS superfamily (206):
PHT1;2, AT4G22990, OCT1, AT5G45275, STP9, PTR6, AT1G52190, SUC8, AT2G18480, SUC7, NRT2.2, AT1G04570, SUC5, PHT1;4, IREG3, OCT2, STP14, AT1G08890, PHT1;3, PTR1, G3Pp5, G3Pp3, AT5G61520, NRT1.8, AT5G64500,
ZIFL1, AT2G18590, INT3, SFP2, AT4G36790, STP4, AT1G72140, NiaP, AT1G72125, STP1, AT2G28120, AT5G25040, AT2G34350, AT2G48020, AT2G16990, PMT2, AT5G25050, AT2G16660, AT1G80530, AT3G21670, PHT4;1, G3Pp1, SFP1, PTR4, MSS1,
AT3G01350, G3Pp4, STP6, GTR1, AT2G38100, AT5G50630, ESL1, AT2G23093, AT5G28470, AT3G01930, AT1G59740, MEE15, PHT4;3, AT5G13400, AT5G10820, VGT1, AT1G68570, NAXT1, PTR2, AT1G34580, AT4G08895, AT5G14940, INT1, STP12, IREG2,
AT1G08900, SUT2, PGLCT, AT2G30300, SUC9, AT1G64890, AT1G63010, AT2G26690, PHT4;6, PMT1, NRT2.4, AT1G22570, UNE2, AT1G69860, AT3G20460, AT2G33280, OCT3, OCT6, AT2G22730, AT4G19450, AT2G32040, NRT1.1, AT2G37900, NTT1, NRT1.5,
ERD6, AT2G20780, PHT1;7, AT3G54450, TMT3, AT3G53960, AT1G22540, AT2G34355, STP11, AT3G45690, AT1G19450, AT4G27720, PHT1;8, NRT2.7, AT3G49310, PHT1;9, SUC6, ZIFL2, AT1G33440, AT1G05030, PHT4;2, AT3G05155, AT1G27040, AT4G08878, AT5G42210,
IREG1, NFD4, AT2G39210, AT4G04750, AT2G40460, INT2, G3Pp2, AT3G45720, AT3G45700, AT3G05150, AT1G72130, ERDL6, NRT2.3, SUC1, NRT2.6, AT3G45660, AT5G50520, AT1G64650, SUT4, AT5G14120, AT5G62730, PMT6, AT3G19940, ZIF1, AT5G18840,
AT5G17010, PTR5, AT3G25280, STP2, AT1G22550, AT3G05165, AT1G72120, TMT2, STP7, OCT5, AT1G74780, AT5G59250, AT5G19640, AT1G79710, AT2G16980, AT5G65687, AT1G18010, AT3G05400, AT4G11810, NRT1.7, AT4G04760, AT5G26250, ANTR2, AT5G11570, AT3G01630,
AT5G10190, AT3G45680, PHT1;5, AT1G18000, ATNTT2, OCT4, INT4, NRT1.9, AT5G46040, AT3G05160, PHT1;6, AT1G18940, NRT2:1, PTR3, SGB1, TMT1, PHT1;1, NRT1.6, SUC2, NRT1:2, AT5G54860, AT1G54730, AT3G45710, PMT5, GTR2
